Pyruvate metabolism in Ralstonia sp 5 7 47FAA
Subsystem of AGORA2 Ralstonia sp 5 7 47FAA, a genome-scale metabolic model of Ralstonia sp 5 7 47FAA, version 2.01. It holds 17 reactions and 29 genes.

- Aminoacetaldehyde + H2O + NAD+ ⇌ Glycine + 2 H+ + NADH in the cytosol. aldehyde dehydrogenase (aminoacetaldehyde, nad[c]) (EC 1.2.1.3), encoded by 658664.3.peg.3040 or 658664.3.peg.3096 or 658664.3.peg.766. MetaNetX MNXR27865.
- Acetyl-CoA + Carboxybiotin-carboxyl-carrier protein → Holocarboxylase (biotin covalent bound to Lys residue of apoC) + Malonyl-CoA in the cytosol. Acetyl-CoA:carbon-dioxide ligase (ADP-forming) (EC 6.4.1.2), encoded by 658664.3.peg.2701 and 658664.3.peg.4946. MetaNetX MNXR48676.
- CO2 + NADH + Succinyl-CoA → 2-Oxoglutarate + CoA + NAD+ in the cytosol. 2-Oxogluterate synthase (EC 1.2.4.2, 1.8.1.4, 2.3.1.61), encoded by 658664.3.peg.3752 and 658664.3.peg.3753 and 658664.3.peg.3754 and 658664.3.peg.3755. MetaNetX MNXR595.
- D-Glyceraldehyde + H+ + NADH ⇌ Glycerol + NAD+ in the cytosol. alcohol dehydrogenase (glycerol) (EC 1.1.1.1), encoded by (658664.3.peg.2148 and 658664.3.peg.4203) or 658664.3.peg.3466 or 658664.3.peg.4467 or 658664.3.peg.4936 or 658664.3.peg.667. MetaNetX MNXR68334.
- H2O + (S)-lactaldehyde + NAD+ → 2 H+ + L-lactate + NADH in the cytosol. Lactaldehyde Dehydrogenase (EC 1.2.1.22), encoded by 658664.3.peg.435. Rhea 14280; KEGG R01446; MetaNetX MNXR101018.
- L-malate + NADP+ → CO2 + NADPH + Pyruvate in the cytosol. Malic Enzyme (NADP) (EC 1.1.1.40), encoded by 658664.3.peg.3262 or 658664.3.peg.4588. Rhea 18256; KEGG R00216; MetaNetX MNXR101443.
- D-lactate + NAD+ ⇌ H+ + NADH + Pyruvate in the cytosol. D-Lactate Dehydrogenase (EC 1.1.1.28), encoded by 658664.3.peg.1241. Rhea 16372; KEGG R00704; MetaNetX MNXR101037.
- H+ + O2 + phosphate + Pyruvate → Acetyl phosphate + CO2 + Hydrogen peroxide in the cytosol. pyruvate oxidase (EC 1.2.3.3), encoded by 658664.3.peg.1709. MetaNetX MNXR4372.
- Acetate + ATP ⇌ Acetyl phosphate + ADP in the cytosol. acetate kinase (EC 2.7.2.1), encoded by 658664.3.peg.17. MetaNetX MNXR390.
- Acetyl phosphate + H2O → Acetate + H+ + phosphate in the cytosol. acylphosphatase (2) (EC 3.6.1.7), encoded by 658664.3.peg.1971. MetaNetX MNXR461.
- Acetyl-CoA + phosphate ⇌ Acetyl phosphate + CoA in the cytosol. phosphotransacetylase (EC 2.3.1.8), encoded by 658664.3.peg.18. MetaNetX MNXR4502.
- Dihydroxyacetone phosphate → methylglyoxal + phosphate in the cytosol. Methylglyoxal Synthase (EC 4.2.3.3), encoded by 658664.3.peg.3219. Rhea 17940; KEGG R01016; MetaNetX MNXR101551.
- Reduced glutathione + methylglyoxal → (R)-S-lactoylglutathionate(1-) in the cytosol. Lactoylglutathione Lyase (EC 4.4.1.5), encoded by 658664.3.peg.1369 or 658664.3.peg.3062. Rhea 19072; KEGG R02530; MetaNetX MNXR100355.
- H2O + (R)-S-lactoylglutathionate(1-) → Reduced glutathione + H+ + D-lactate in the cytosol. Hydroxyacylglutathione Hydrolase (EC 3.1.2.6), encoded by 658664.3.peg.3064 or 658664.3.peg.3929. Rhea 25248; KEGG R01736; MetaNetX MNXR100353.
- 2 Ferricytochrome c + D-lactate → 2 Ferrocytochrome C + 2 H+ + Pyruvate in the cytosol. D-Lactate dehydrogenase irreversible (EC 1.1.2.4, 1.1.2.5), encoded by 658664.3.peg.1241. MetaNetX MNXR68632.
- D-lactate + Ubiquinone-8 → Pyruvate + Ubiquinol-8 in the cytosol. D-lactate dehydrogenase (EC 1.1.2.4), encoded by 658664.3.peg.1241. MetaNetX MNXR69308.
- H+ + Oxaloacetate + phosphate ⇌ CO2 + H2O + Phosphoenolpyruvate in the cytosol. phosphoenolpyruvate carboxylase, reversible (EC 4.1.1.31), encoded by 658664.3.peg.3034. MetaNetX MNXR4381.

Genes: 658664.3.peg.3040, 658664.3.peg.3096, 658664.3.peg.766, 658664.3.peg.2701, 658664.3.peg.4946, 658664.3.peg.17, 658664.3.peg.1971, 658664.3.peg.3752, 658664.3.peg.3753, 658664.3.peg.3754, 658664.3.peg.3755, 658664.3.peg.2148, 658664.3.peg.4203, 658664.3.peg.3466, 658664.3.peg.4467, 658664.3.peg.4936, 658664.3.peg.667, 658664.3.peg.1241, 658664.3.peg.3064, 658664.3.peg.3929, 658664.3.peg.435, 658664.3.peg.1369, 658664.3.peg.3062, 658664.3.peg.3262, 658664.3.peg.4588, 658664.3.peg.3219, 658664.3.peg.3034, 658664.3.peg.18, 658664.3.peg.1709